Alternate Carbon Metabolism in Pseudomonas entomophila L48
Subsystem of KBase model GCF_000026105.1, a genome-scale metabolic model of Pseudomonas entomophila L48. It holds 4 reactions and 4 genes.
The model file names no subsystems; reactions are grouped by the subsystem or pathway that their identifiers have in BiGG, VMH, KEGG or MetaCyc, so a group may be only a fragment of its pathway.

- Glycolate + Ubiquinone-8 <=> Glyoxalate + Ubiquinol-8 in the cytosol. Glycolate oxidase, encoded by glcE [PSEEN_RS14725] and glcF [PSEEN_RS14730] and glcD [PSEEN_RS14720].
- Glycolate + Menaquinone 8 => Glyoxalate + Menaquinol 8 in the cytosol. Glycolate oxidase, encoded by glcE [PSEEN_RS14725] and glcF [PSEEN_RS14730] and glcD [PSEEN_RS14720].
- Glycolate + 2-Demethylmenaquinone 8 => Glyoxalate + 2-Demethylmenaquinol 8 in the cytosol. Glycolate oxidase, encoded by glcE [PSEEN_RS14725] and glcF [PSEEN_RS14730] and glcD [PSEEN_RS14720].
- Maltose + Maltohexaose <=> D-Glucose + Maltoheptaose in the cytosol. Amylomaltase (maltohexaose) (EC 2.4.1.25), encoded by malQ [PSEEN_RS09545].

Genes: glcE, glcF, glcD, malQ